One subsystem of Corynebacterium-Pseudopelargi (paromita98/RECONSTRUCTION-OF-GENOME-SCALE-METABOLIC-MODEL), a genome-scale metabolic model of Corynebacterium pseudopelargi: 8 reactions and 6 genes.

- 2-Oxoglutarate + Ornithine ⇌ L-Glutamate + L-Glutamate5-semialdehyde in the cytosol. L-Ornithine:2-oxo-acid aminotransferase (EC 2.6.1.13), no gene assigned.
- ATP + L-Glutamate ⇌ ADP + L-Glutamyl 5-phosphate in the cytosol. ATP:L-glutamate 5-phosphotransferase (EC 2.7.2.11), encoded by NZ_CP033898_1_569755_570837.
- H+ + NADPH + L-Glutamyl 5-phosphate → Phosphate + NADP + L-Glutamate5-semialdehyde in the cytosol. L-glutamate-5-semialdehyde:NADP+ 5-oxidoreductase (phosphorylating) (EC 1.2.1.41), encoded by NZ_CP033898_1_572023_573108.
- L-Glutamate5-semialdehyde → H2O + H+ + 1-Pyrroline-5-carboxylate in the cytosol. L-glutamate 5-semialdehyde dehydratase (spontaneous), no gene assigned.
- 2-Oxoglutarate + Ornithine → H2O + H+ + L-Glutamate + 3,4-Dihydro-2H-Pyrrole-2-carboxylate in the cytosol. L-ornithine:2-oxoglutarate aminotransferase (EC 2.6.1.13), no gene assigned.
- NADPH + L-Glutamyl 1-phosphate → Phosphate + NADP + L-Glutamate1-semialdehyde in the cytosol. (S)-4-Amino-5-oxopentanoate:NADP+ 5-oxidoreductase (EC 1.2.1.41), encoded by NZ_CP033898_1_572023_573108.
- 2 H+ + NADH + 4-Hydroxy-L-glutamate ⇌ H2O + NAD + L-4-Hydroxyglutamatesemialdehyde in the cytosol. L-erythro-4-Hydroxyglutamate:NAD+ oxidoreductase (EC 1.2.1.88, 1.5.1.12), encoded by NZ_CP033898_1_149869_148412 or NZ_CP033898_1_1733882_1732407 or NZ_CP033898_1_1740708_1742099.
- L-Proline + Ubiquinone-8 → H+ + 1-Pyrroline-5-carboxylate + Ubiquinol-8 in the cytosol. proline oxidase (EC 1.5.1.2), encoded by NZ_CP033898_1_2120443_2119637.

Genes: NZ_CP033898_1_569755_570837, NZ_CP033898_1_572023_573108, NZ_CP033898_1_149869_148412, NZ_CP033898_1_1733882_1732407, NZ_CP033898_1_1740708_1742099, NZ_CP033898_1_2120443_2119637

Subsystem: L-Ndelta-acetylornithine biosynthesis